A KEGG organism pathway
Organism: Dermabacter hominis (Prokaryotes > Bacteria > Actinomycetota > Dermabacter)
Derived from the reference map by orthology, which does not show that the pathway is active here.

Genes:
* CYJ49_001535: 16S ribosomal RNA [K01977]
* CYJ49_005035: 16S ribosomal RNA [K01977]
* CYJ49_008825: 16S ribosomal RNA [K01977]
* CYJ49_001530: 23S ribosomal RNA [K01980]
* CYJ49_005030: 23S ribosomal RNA [K01980]
* CYJ49_008830: 23S ribosomal RNA [K01980]
* rrf (CYJ49_008835): 5S ribosomal RNA [K01985]
* rrf (CYJ49_008840): 5S ribosomal RNA [K01985]
* rpsA (CYJ49_000400): 30S ribosomal protein S1 [K02945]
* rpsB (CYJ49_008325): 30S ribosomal protein S2 [K02967]
* rpsC (CYJ49_003355): 30S ribosomal protein S3 [K02982]
* rpsD (CYJ49_000860): 30S ribosomal protein S4 [K02986]
* rpsE (CYJ49_003280): 30S ribosomal protein S5 [K02988]
* rpsF (CYJ49_006180): 30S ribosomal protein S6 [K02990]
* rpsG (CYJ49_003410): 30S ribosomal protein S7 [K02992]
* rpsH (CYJ49_003295): 30S ribosomal protein S8 [K02994]
* rpsI (CYJ49_003135): 30S ribosomal protein S9 [K02996]
* rpsJ (CYJ49_003390): 30S ribosomal protein S10 [K02946]
* rpsK (CYJ49_003235): 30S ribosomal protein S11 [K02948]
* rpsL (CYJ49_003415): 30S ribosomal protein S12 [K02950]
* rpsM (CYJ49_003240): 30S ribosomal protein S13 [K02952]
* CYJ49_003300: type Z 30S ribosomal protein S14 [K02954]
* rpsO (CYJ49_008430): 30S ribosomal protein S15 [K02956]
* rpsP (CYJ49_008235): 30S ribosomal protein S16 [K02959]
* rpsQ (CYJ49_003340): 30S ribosomal protein S17 [K02961]
* rpsR (CYJ49_006190): 30S ribosomal protein S18 [K02963]
* rpsS (CYJ49_003365): 30S ribosomal protein S19 [K02965]
* rpsT (CYJ49_001185): 30S ribosomal protein S20 [K02968]
* rplA (CYJ49_003475): 50S ribosomal protein L1 [K02863]
* rplB (CYJ49_003370): 50S ribosomal protein L2 [K02886]
* rplC (CYJ49_003385): 50S ribosomal protein L3 [K02906]
* rplD (CYJ49_003380): 50S ribosomal protein L4 [K02926]
* rplE (CYJ49_003305): 50S ribosomal protein L5 [K02931]
* rplF (CYJ49_003290): 50S ribosomal protein L6 [K02933]
* rplJ (CYJ49_003455): 50S ribosomal protein L10 [K02864]
* rplK (CYJ49_003480): 50S ribosomal protein L11 [K02867]
* rplL (CYJ49_003450): 50S ribosomal protein L7/L12 [K02935]
* rplM (CYJ49_003140): 50S ribosomal protein L13 [K02871]
* rplN (CYJ49_003315): 50S ribosomal protein L14 [K02874]
* rplO (CYJ49_003270): 50S ribosomal protein L15 [K02876]
* rplP (CYJ49_003350): 50S ribosomal protein L16 [K02878]
* rplQ (CYJ49_003225): 50S ribosomal protein L17 [K02879]
* rplR (CYJ49_003285): 50S ribosomal protein L18 [K02881]
* rplS (CYJ49_008265): 50S ribosomal protein L19 [K02884]
* rplT (CYJ49_008760): 50S ribosomal protein L20 [K02887]
* rplU (CYJ49_010170): 50S ribosomal protein L21 [K02888]
* rplV (CYJ49_003360): 50S ribosomal protein L22 [K02890]
* rplW (CYJ49_003375): 50S ribosomal protein L23 [K02892]
* rplX (CYJ49_003310): 50S ribosomal protein L24 [K02895]
* CYJ49_001595: 50S ribosomal protein L25/general stress protein Ctc [K02897]
* rpmA (CYJ49_010175): 50S ribosomal protein L27 [K02899]
* rpmB (CYJ49_010095): 50S ribosomal protein L28 [K02902]
* rpmC (CYJ49_003345): 50S ribosomal protein L29 [K02904]
* rpmD (CYJ49_003275): 50S ribosomal protein L30 [K02907]
* rpmE (CYJ49_009700): 50S ribosomal protein L31 [K02909]
* rpmF (CYJ49_001650): 50S ribosomal protein L32 [K02911]
* rpmG (CYJ49_008890): 50S ribosomal protein L33 [K02913]
* rpmH (CYJ49_006105): 50S ribosomal protein L34 [K02914]
* rpmI (CYJ49_008755): 50S ribosomal protein L35 [K02916]
* rpmJ (CYJ49_003245): 50S ribosomal protein L36 [K02919]

Name of this pathway: Ribosome - Dermabacter hominis
KEGG pathway dhm03010
Class: Genetic Information Processing > Translation
